16bestgem Saccharina japonica: heme b biosynthesis II (oxygen-independent)
Organism: Saccharina japonica
3 reactions and 9 genes.

reaction | equation | compartment | EC | gene rule | PMID
Protoporphyrin ferro-lyase | protoheme + 2 H+ <=> protoporphyrin IX + Fe2+ | cytosol | - | (SJ19170) or (SJ19310) or (SJ07444) or (SJ00762) | -
Uroporphyrinogen-III carboxy-lyase | uroporphyrinogen-III + 4 H+ => coproporphyrinogen III + 4 CO2 | cytosol | - | (SJ03594) or (SJ09370) or (SJ09367) or (SJ02237) | -
coproporphyrinogen-III:S-adenosyl-L-methionine | 2 S-adenosyl-L-methionine + coproporphyrinogen III => protoporphyrinogen IX + 2 CO2 + 2 L-methionine + 2 5'-deoxyadenosine | cytosol | - | SJ05457 | -